Pathway: Oxidative phosphorylation - Pseudomonas tolaasii
KEGG pathway ptol00190
Organism: Pseudomonas tolaasii (Prokaryotes > Bacteria > other Gammaproteobacteria > Pseudomonas)
Derived from the reference map by orthology, which does not show that the pathway is active here.
Only part of this genome's gene assignments is listed here.
Class: Metabolism > Energy metabolism

## Reactions
* Succinate + Quinone => Fumarate + Hydroquinone. Quinone + Succinate <=> Hydroquinone + Fumarate (R02164, EC 1.3.5.1). Catalysed by succinate dehydrogenase flavoprotein subunit: I7845_08865; succinate dehydrogenase iron-sulfur subunit: I7845_08870; succinate dehydrogenase cytochrome b subunit: sdhC (I7845_08855); succinate dehydrogenase membrane anchor subunit: sdhD (I7845_08860).
* Ubiquinone + NADH + H+ => Ubiquinol + NAD+. Ubiquinone + NADH + H+ + 4 H+ <=> Ubiquinol + NAD+ + 4 H+ (R11945, EC 7.1.1.2). Catalysed by NADH-quinone oxidoreductase subunit E: nuoE (I7845_17670); NADH-quinone oxidoreductase subunit F: nuoF (I7845_17675); NADH-quinone oxidoreductase subunit G: nuoG (I7845_17680); NADH-quinone oxidoreductase subunit H: nuoH (I7845_17685); NADH-quinone oxidoreductase subunit I: nuoI (I7845_17690); NADH-quinone oxidoreductase subunit J: nuoJ (I7845_17695); NADH-quinone oxidoreductase subunit K: nuoK (I7845_17700); NADH-quinone oxidoreductase subunit L: nuoL (I7845_17705); NADH-quinone oxidoreductase subunit M: nuoM (I7845_17710); NADH-quinone oxidoreductase subunit N: nuoN (I7845_17715); NADH-quinone oxidoreductase subunit C/D: nuoC (I7845_17665).

## Other genes on the map
* ccoN (I7845_21175): cytochrome c oxidase cbb3-type subunit I [K00404; EC 7.1.1.9]
* ccoN (I7845_21205): cytochrome c oxidase cbb3-type subunit I [K00404; EC 7.1.1.9]
* ccoO (I7845_21180): cytochrome c oxidase cbb3-type subunit II [K00405]
* ccoO (I7845_21210): cytochrome c oxidase cbb3-type subunit II [K00405]
* ccoP (I7845_21190): cytochrome c oxidase cbb3-type subunit III [K00406]
* ccoP (I7845_21220): cytochrome c oxidase cbb3-type subunit III [K00406]
* I7845_21185: cbb3-type cytochrome c oxidase subunit 3 [K00407]
* petA (I7845_04365): ubiquinol-cytochrome c reductase iron-sulfur subunit [K00411; EC 7.1.1.8]
* I7845_25115: cytochrome ubiquinol oxidase subunit I [K00425; EC 7.1.1.7]
* cydB (I7845_25110): cytochrome bd ubiquinol oxidase subunit II [K00426; EC 7.1.1.7]
* ppk1 (I7845_27895): polyphosphate kinase [K00937; EC 2.7.4.1]
* ppa (I7845_25575): inorganic pyrophosphatase [K01507; EC 3.6.1.1]
* atpB (I7845_28930): F-type H+-transporting ATPase subunit a [K02108]
* atpE (I7845_28925): F-type H+-transporting ATPase subunit c [K02110]
* atpA (I7845_28910): F-type H+/Na+-transporting ATPase subunit alpha [K02111; EC 7.1.2.2, 7.2.2.1]
* atpD (I7845_28900): F-type H+/Na+-transporting ATPase subunit beta [K02112; EC 7.1.2.2, 7.2.2.1]
* atpG (I7845_28905): F-type H+-transporting ATPase subunit gamma [K02115]
* ctaD (I7845_00300): cytochrome c oxidase subunit I [K02274; EC 7.1.1.9]
* coxB (I7845_00295): cytochrome c oxidase subunit II [K02275; EC 7.1.1.9]
* cyoA (I7845_24135): cytochrome o ubiquinol oxidase subunit II [K02297; EC 7.1.1.3]
* cyoB (I7845_24130): cytochrome o ubiquinol oxidase subunit I [K02298; EC 7.1.1.3]
* cyoD (I7845_24120): cytochrome o ubiquinol oxidase subunit IV [K02300]
* I7845_23990: cytochrome c family protein [K08738]

## Modules complete in this genome
* Cytochrome c oxidase, cbb3-type (M00156)
* NADH:quinone oxidoreductase, prokaryotes (M00144)
* Succinate dehydrogenase, prokaryotes (M00149)
* Cytochrome bc1 complex respiratory unit (M00151)
* Cytochrome c oxidase, prokaryotes (M00155)
* F-type ATPase, prokaryotes and chloroplasts (M00157)
